# Nop16
Organism: Rattus norvegicus (translated from human by orthology)
Evidence: text mining, prediction, high-throughput screens or automatic expansion of pathway diagrams; not curated as such by hand
Identifier: Q1RP77
Protein name: Nucleolar protein 16

Text-mined or predicted regulation:
1. Transcription factors without a cited paper, each regulates transcription of Nop16: A6IYS9, A6JMJ5, Rara, Zfx [ReMap, DoRothEA confidence D]; Hnf4a [PAZAR, DoRothEA confidence D]; Max, Zfp263 [ENCODE-proximal]; Six5 [ENCODE-proximal, ReMap, DoRothEA confidence D]